UMP biosynthesis via de novo pathway in Halomonas icarae

Class: Pyrimidine metabolism. Proteins placed by automatic annotation (unreviewed entries).

Sub-pathway: (S)-dihydroorotate from bicarbonate
Step 1 of 3: carbamoyl-phosphate synthase (glutamine-hydrolyzing) (EC 6.3.5.5); glutaminase (EC 3.5.1.2). Genes: carA (GRB80_15210, A0A7X4W1H8)
  hydrogencarbonate + L-glutamine + 2 ATP + H2O = carbamoyl phosphate + L-glutamate + 2 ADP + phosphate + 2 H(+) [RHEA:18633]
  L-glutamine + H2O = L-glutamate + NH4(+) [RHEA:15889]
Step 1 of 3: carbamoyl-phosphate synthase (glutamine-hydrolyzing) (EC 6.3.5.5); carbamoyl-phosphate synthase (ammonia) (EC 6.3.4.16). Genes: carB (GRB80_15205, A0A7X4W1W2)
  hydrogencarbonate + L-glutamine + 2 ATP + H2O = carbamoyl phosphate + L-glutamate + 2 ADP + phosphate + 2 H(+) [RHEA:18633]
  hydrogencarbonate + NH4(+) + 2 ATP = carbamoyl phosphate + 2 ADP + phosphate + 2 H(+) [RHEA:18029]
Step 2 of 3: aspartate carbamoyltransferase (EC 2.1.3.2). Genes: GRB80_11950 (A0A7X5AMM6)
  carbamoyl phosphate + L-aspartate = N-carbamoyl-L-aspartate + phosphate + H(+) [RHEA:20013]
Step 3 of 3: dihydroorotase (EC 3.5.2.3). Genes: pyrC (GRB80_05580, A0A7X4W093)
  (S)-dihydroorotate + H2O = N-carbamoyl-L-aspartate + H(+) [RHEA:24296]

Sub-pathway: orotate from (S)-dihydroorotate (quinone route)
Step 1 of 1: dihydroorotate dehydrogenase (quinone) (EC 1.3.5.2). Genes: pyrD (GRB80_02800, A0A7X4VWV8)
  (S)-dihydroorotate + a quinone = orotate + a quinol [RHEA:30187]

Sub-pathway: UMP from orotate
Step 1 of 2: orotate phosphoribosyltransferase (EC 2.4.2.10). Genes: pyrE (GRB80_11355, A0A7X5AN96)
  orotidine 5'-phosphate + diphosphate = orotate + 5-phospho-alpha-D-ribose 1-diphosphate [RHEA:10380]
Step 2 of 2: orotidine-5'-phosphate decarboxylase (EC 4.1.1.23). Genes: pyrF (GRB80_03975, A0A7X4VYZ7)
  orotidine 5'-phosphate + H(+) = UMP + CO2 [RHEA:11596]
